A KEGG organism pathway
Organism: Aeribacillus pallidus (Prokaryotes > Bacteria > Bacilli > Aeribacillus)
Derived from the reference map by orthology, which does not show that the pathway is active here.
Only part of this genome's gene assignments is listed here.

Reactions:
Catechol => 2-Hydroxymuconate semialdehyde. Catechol + Oxygen <=> 2-Hydroxymuconate semialdehyde (R00816, EC 1.13.11.2). Catalysed by catechol 2,3-dioxygenase: AP3564_02100; catechol 2,3-dioxygenase: AP3564_06715.
2-Hydroxy-2,4-pentadienoate => 4-Hydroxy-2-oxopentanoate. 2-Hydroxy-2,4-pentadienoate + H2O <=> 4-Hydroxy-2-oxopentanoate (R02601, EC 4.2.1.80). Catalysed by 2-keto-4-pentenoate hydratase: AP3564_06570.
4-Hydroxy-2-oxopentanoate => Acetaldehyde + Pyruvate. Acetaldehyde + Pyruvate <=> 4-Hydroxy-2-oxopentanoate (R00750, EC 4.1.3.39). Catalysed by 4-hydroxy 2-oxovalerate aldolase: AP3564_06560.
Acetaldehyde <=> Acetyl-CoA. Acetaldehyde + CoA + NAD+ <=> Acetyl-CoA + NADH + H+ (R00228, EC 1.2.1.10). Catalysed by acetaldehyde dehydrogenase: AP3564_06565.
2-Hydroxymuconate semialdehyde => 2-Hydroxymuconate. 2-Hydroxymuconate semialdehyde + NAD+ + H2O <=> 2-Hydroxymuconate + NADH + H+ (R02762, EC 1.2.1.85). Catalysed by aminomuconate-semialdehyde/2-hydroxymuconate-6-semialdehyde dehydrogenase: AP3564_06575.
2-Hydroxymuconate <=> gamma-Oxalocrotonate (R03966, EC 5.3.2.6). Catalysed by 4-oxalocrotonate tautomerase: AP3564_06550.
gamma-Oxalocrotonate => 2-Hydroxy-2,4-pentadienoate. gamma-Oxalocrotonate <=> 2-Hydroxy-2,4-pentadienoate + CO2 (R02602, EC 4.1.1.77). Catalysed by 2-oxo-3-hexenedioate decarboxylase: AP3564_06555.
3-Oxoadipyl-CoA => Succinyl-CoA + Acetyl-CoA. Succinyl-CoA + Acetyl-CoA <=> CoA + 3-Oxoadipyl-CoA (R00829, EC 2.3.1.16). Catalysed by acetyl-CoA acyltransferase: AP3564_08900.
3-Hydroxypimeloyl-CoA => 3-Oxopimeloyl-CoA. 3-Hydroxypimeloyl-CoA + NAD+ <=> 3-Oxopimeloyl-CoA + NADH + H+ (R05305, EC 1.1.1.35). Catalysed by 3-hydroxyacyl-CoA dehydrogenase: AP3564_08895.
3-Oxopimeloyl-CoA => Glutaryl-CoA. 3-Oxopimeloyl-CoA + CoA <=> Glutaryl-CoA + Acetyl-CoA (R05586, EC 2.3.1.16). Catalysed by acetyl-CoA acyltransferase: AP3564_08900.
(S)-3-Hydroxybutanoyl-CoA => Acetoacetyl-CoA. (S)-3-Hydroxybutanoyl-CoA + NADP+ <=> Acetoacetyl-CoA + NADPH + H+ (R01976, EC 1.1.1.157). Catalysed by 3-hydroxybutyryl-CoA dehydrogenase: AP3564_08270, AP3564_11210, AP3564_11215.
Acetoacetyl-CoA => Acetyl-CoA. 2 Acetyl-CoA <=> CoA + Acetoacetyl-CoA (R00238, EC 2.3.1.16, 2.3.1.9). Catalysed by acetyl-CoA C-acetyltransferase: AP3564_02815, AP3564_08125; acetyl-CoA acyltransferase: AP3564_08900.
3-Sulfocatechol => 2-Hydroxymuconate. 3-Sulfocatechol + Oxygen + H2O <=> 2-Hydroxymuconate + Sulfite (R07795, EC 1.13.11.2). Catalysed by catechol 2,3-dioxygenase: AP3564_02100; catechol 2,3-dioxygenase: AP3564_06715.

This pathway is Benzoate degradation - Aeribacillus pallidus.
KEGG pathway apak00362
Class: Metabolism > Xenobiotics biodegradation and metabolism

Modules complete in this genome:
Catechol meta-cleavage, catechol => acetyl-CoA / 4-methylcatechol => propanoyl-CoA (M00569)
